CDP-diacylglycerol biosynthesis in Halobacteriovorax marinus SJ

Class: Phospholipid metabolism. Proteins placed by automatic annotation (unreviewed entries).

Sub-pathway: CDP-diacylglycerol from sn-glycerol 3-phosphate
Step 1 of 3: glycerol-3-phosphate 1-O-acyltransferase (EC 2.3.1.15). Genes: BMS_2033 (E1X315)
  sn-glycerol 3-phosphate + an acyl-CoA = a 1-acyl-sn-glycero-3-phosphate + CoA [RHEA:15325]
Step 2 of 3: 1-acylglycerol-3-phosphate O-acyltransferase (EC 2.3.1.51). Genes: BMS_1700 (E1X1E4)
  a 1-acyl-sn-glycero-3-phosphate + an acyl-CoA = a 1,2-diacyl-sn-glycero-3-phosphate + CoA [RHEA:19709]
Step 3 of 3: phosphatidate cytidylyltransferase (EC 2.7.7.41). Genes: cdsA (BMS_0234, E1X2X0)
  a 1,2-diacyl-sn-glycero-3-phosphate + CTP + H(+) = a CDP-1,2-diacyl-sn-glycerol + diphosphate [RHEA:16229]
